Ascorbate and aldarate metabolism - Burkholderia lata
KEGG pathway bur00053
Organism: Burkholderia lata (Prokaryotes > Bacteria > Betaproteobacteria > Burkholderia)
Genes are placed on KEGG's reference pathway by orthology. The organism may not use every step.
Class: Metabolism > Carbohydrate metabolism

## Reactions
* UDP-glucose => UDP-glucuronate. UDP-glucose + H2O + 2 NAD+ <=> UDP-glucuronate + 2 NADH + 2 H+ (R00286, EC 1.1.1.22). Catalysed by UDPglucose 6-dehydrogenase: Bcep18194_B2275, Bcep18194_B0866, Bcep18194_A4164.
* L-Ribulose 5-phosphate <=> D-Xylulose 5-phosphate (R05850, EC 5.1.3.4). Catalysed by L-ribulose-5-phosphate 4-epimerase: Bcep18194_B2613.
* L-Galactose => L-Galactono-1,4-lactone. L-Galactose + NAD+ <=> L-Galactono-1,4-lactone + NADH + H+ (R07675, EC 1.1.1.122). Catalysed by D-threo-aldose 1-dehydrogenase: Bcep18194_B0238.
* D-Glucuronolactone <=> D-Glucarate. D-Glucuronolactone + NAD+ + 2 H2O <=> D-Glucarate + NADH + H+ (R02957, EC 1.2.1.3). Catalysed by aldehyde dehydrogenase (NAD+): Bcep18194_C7342, Bcep18194_A5745, Bcep18194_C7305, Bcep18194_A5054, Bcep18194_B1170, Bcep18194_C7278, Bcep18194_C7485, Bcep18194_C6785, Bcep18194_C7546.
* D-Glucarate <=> 5-Dehydro-4-deoxy-D-glucarate. D-Glucarate <=> 5-Dehydro-4-deoxy-D-glucarate + H2O (R02752, EC 4.2.1.40). Catalysed by glucarate dehydratase: Bcep18194_A3396, Bcep18194_A4275.
* 5-Dehydro-4-deoxy-D-glucarate <=> 2,5-Dioxopentanoate. 5-Dehydro-4-deoxy-D-glucarate <=> 2,5-Dioxopentanoate + H2O + CO2 (R02279, EC 4.2.1.41). Catalysed by 5-dehydro-4-deoxyglucarate dehydratase: Bcep18194_B0332.
* 2,5-Dioxopentanoate <=> 2-Oxoglutarate. 2,5-Dioxopentanoate + NADP+ + H2O <=> 2-Oxoglutarate + NADPH + H+ (R00264, EC 1.2.1.26, 1.2.1.3). Catalysed by aldehyde dehydrogenase (NAD+): Bcep18194_C7342, Bcep18194_A5745, Bcep18194_C7305, Bcep18194_A5054, Bcep18194_B1170, Bcep18194_C7278, Bcep18194_C7485, Bcep18194_C6785, Bcep18194_C7546; 2,5-dioxopentanoate dehydrogenase: Bcep18194_B1897, Bcep18194_B0328.
* 5-Dehydro-4-deoxy-D-glucarate <=> 2-Hydroxy-3-oxopropanoate + Pyruvate. 5-Dehydro-4-deoxy-D-glucarate <=> Pyruvate + 2-Hydroxy-3-oxopropanoate (R02754, EC 4.1.2.20). Catalysed by 2-dehydro-3-deoxyglucarate aldolase: Bcep18194_A6467.
* 2-Hydroxy-3-oxopropanoate + Pyruvate <=> 2-Dehydro-3-deoxy-D-glucarate (R03277, EC 4.1.2.20). Catalysed by 2-dehydro-3-deoxyglucarate aldolase: Bcep18194_A6467.
* D-Glucarate <=> 2-Dehydro-3-deoxy-D-glucarate. D-Glucarate <=> 2-Dehydro-3-deoxy-D-glucarate + H2O (R08056, EC 4.2.1.40). Catalysed by glucarate dehydratase: Bcep18194_A3396, Bcep18194_A4275.
* L-Lyxonate => 2-Dehydro-3-deoxy-L-arabinonate. L-Lyxonate <=> 2-Dehydro-3-deoxy-L-arabinonate + H2O (R12761, EC 4.2.1.176). Catalysed by L-lyxonate dehydratase: Bcep18194_B3056.
* 2-Dehydro-3-deoxy-L-arabinonate <=> 2,5-Dioxopentanoate. 2-Dehydro-3-deoxy-L-arabinonate <=> 2,5-Dioxopentanoate + H2O (R02278, EC 4.2.1.43). Catalysed by 2-keto-3-deoxy-L-arabinonate dehydratase: Bcep18194_B0042, Bcep18194_B3057.
* D-Galacturonate => D-Galactaro-1,5-lactone. D-Galacturonate + NAD+ <=> D-Galactaro-1,5-lactone + NADH + H+ (R10841, EC 1.1.1.203). Catalysed by uronate dehydrogenase: Bcep18194_B2716.
* D-Galactaro-1,5-lactone <=> D-Galactaro-1,4-lactone (R10846, EC 5.4.1.4). Catalysed by D-galactarolactone isomerase: Bcep18194_B1313.
* L-Arabinose <=> L-Arabinono-1,4-lactone. L-Arabinose + NAD+ <=> L-Arabinono-1,4-lactone + NADH + H+ (R01757, EC 1.1.1.376). Catalysed by L-arabinose 1-dehydrogenase: Bcep18194_B0043.
* L-Arabinono-1,4-lactone <=> L-Arabinonate. L-Arabinono-1,4-lactone + H2O <=> L-Arabinonate (R02526, EC 3.1.1.15). Catalysed by L-arabinonolactonase: Bcep18194_B0048.
* L-Arabinonate <=> 2-Dehydro-3-deoxy-L-arabinonate. L-Arabinonate <=> 2-Dehydro-3-deoxy-L-arabinonate + H2O (R02522, EC 4.2.1.25). Catalysed by L-arabonate dehydrase: Bcep18194_B0041.
* D-Galactarate <=> 5-Dehydro-4-deoxy-D-glucarate. D-Galactarate <=> 5-Dehydro-4-deoxy-D-glucarate + H2O (R05608, EC 4.2.1.42). Catalysed by galactarate dehydratase: Bcep18194_B0333.
* L-Arabinose <=> L-Arabinono-1,4-lactone. L-Arabinose + NADP+ <=> L-Arabinono-1,4-lactone + NADPH + H+ (R10787, EC 1.1.1.376). Catalysed by L-arabinose 1-dehydrogenase: Bcep18194_B0043.
